Propanoyl-CoA degradation in Suricata suricatta

Class: Metabolic intermediate metabolism. Proteins placed by automatic annotation (unreviewed entries).

Sub-pathway: succinyl-CoA from propanoyl-CoA
Step 1 of 3: propionyl-CoA carboxylase (EC 6.4.1.3). Genes: PCCA (A0A673UR09)
  propanoyl-CoA + hydrogencarbonate + ATP = (S)-methylmalonyl-CoA + ADP + phosphate + H(+) [RHEA:23720]
  butanoyl-CoA + hydrogencarbonate + ATP = (2S)-ethylmalonyl-CoA + ADP + phosphate + H(+) [RHEA:59520]

Not placed at a step:
Other members. Genes: PCCA (A0A673V3X6)
